Fatty acid metabolism in Porcisia hertigi

Class: Lipid metabolism. Proteins placed by automatic annotation (unreviewed entries).

Other members. Genes: JKF63_05018 (A0A836IPQ7)
